KDO(2)-lipid A biosynthesis in Acidihalobacter ferrooxydans

Class: Glycolipid biosynthesis. Proteins placed by automatic annotation (unreviewed entries).

Sub-pathway: KDO(2)-lipid A from CMP-3-deoxy-D-manno-octulosonate and lipid IV(A)
Step 3 of 4: Kdo2-lipid IVA acyltransferase (EC 2.3.1.241). Genes: lpxL (BW247_12510, A0A1P8UJ14)
  an alpha-Kdo-(2->4)-alpha-Kdo-(2->6)-lipid IVA + a fatty acyl-[ACP] = an alpha-Kdo-(2->4)-alpha-Kdo-(2->6)-(acyl)-lipid IVA + holo-[ACP] [RHEA:69396]

Not placed at a step:
Other members. Genes: acpP (BW247_11585, A0A1P8UII3)
